Pathway: Riboflavin metabolism - Mycoplasmopsis bovirhinis
KEGG pathway mboh00740
Organism: Mycoplasmopsis bovirhinis (Prokaryotes > Bacteria > Mycoplasmatota > Mycoplasmopsis)
Genes are placed on KEGG's reference pathway by orthology. The organism may not use every step.
Only part of this genome's gene assignments is listed here.
Class: Metabolism > Metabolism of cofactors and vitamins

[Reactions]
* Riboflavin => FMN. ATP + Riboflavin <=> ADP + FMN (R00549, EC 2.7.1.26). Catalysed by riboflavin kinase / FMN adenylyltransferase: CO229_03085.
* FMN => FAD. ATP + FMN <=> Diphosphate + FAD (R00161, EC 2.7.7.2). Catalysed by riboflavin kinase / FMN adenylyltransferase: CO229_03085.
